Organism: Janthinobacterium tructae. Proteins placed by automatic annotation (unreviewed entries).

Sub-pathway: UDP-alpha-D-glucuronate from UDP-alpha-D-glucose
Step 1 of 1: UDP-glucose 6-dehydrogenase (EC 1.1.1.22). Genes: FJQ89_24675 (A0A4Y6RJR1), FJQ89_25120 (A0A4Y6RK69)
  UDP-alpha-D-glucose + 2 NAD(+) + H2O = UDP-alpha-D-glucuronate + 2 NADH + 3 H(+) [RHEA:23596]

Pathway: UDP-alpha-D-glucuronate biosynthesis (nucleotide-sugar biosynthesis) in Janthinobacterium tructae.
